beta-Alanine metabolism - Saccharomycodes ludwigii
KEGG pathway slud00410
Organism: Saccharomycodes ludwigii (Eukaryotes > Fungi > Ascomycetes > Saccharomycetes)
The steps and any description are KEGG's general ones. This genome's genes are matched to them by orthology.
Class: Metabolism > Metabolism of other amino acids

Reactions:
- 3-Hydroxypropionyl-CoA <=> 3-Hydroxypropanoate. 3-Hydroxypropanoate + CoA <=> 3-Hydroxypropionyl-CoA + H2O (R03158, EC 3.1.2.4). Catalysed by 3-hydroxyisobutyryl-CoA hydrolase: SCDLUD_003696.
- beta-Alanine <=> 3-Oxopropanoate. beta-Alanine + 2-Oxoglutarate <=> 3-Oxopropanoate + L-Glutamate (R00908, EC 2.6.1.19). Catalysed by 4-aminobutyrate aminotransferase / (S)-3-amino-2-methylpropionate transaminase: SCDLUD_001447.
- Spermine => Spermidine + 3-Aminopropanal. Spermine + Oxygen + H2O <=> Spermidine + 3-Aminopropanal + Hydrogen peroxide (R09076, EC 1.5.3.17). Catalysed by polyamine oxidase: SCDLUD_004183.
- 3-Aminopropanal => beta-Alanine. 3-Aminopropanal + NAD+ + H2O <=> beta-Alanine + NADH + H+ (R00904, EC 1.2.1.3). Catalysed by aldehyde dehydrogenase (NAD+): SCDLUD_000327, SCDLUD_002003, SCDLUD_002694, SCDLUD_002695, SCDLUD_002696, SCDLUD_003805, SCDLUD_004001, SCDLUD_004956.
- 4-Aminobutyraldehyde => 4-Aminobutanoate. 4-Aminobutyraldehyde + NAD+ + H2O <=> 4-Aminobutanoate + NADH + H+ (R02549, EC 1.2.1.3). Catalysed by aldehyde dehydrogenase (NAD+): SCDLUD_000327, SCDLUD_002003, SCDLUD_002694, SCDLUD_002695, SCDLUD_002696, SCDLUD_003805, SCDLUD_004001, SCDLUD_004956.
- 1,3-Diaminopropane => 3-Aminopropanal. 1,3-Diaminopropane + Oxygen + H2O <=> 3-Aminopropanal + Ammonia + Hydrogen peroxide (R03139, EC 1.4.3.21). Catalysed by primary-amine oxidase: SCDLUD_005265.
- Spermidine => 3-Aminopropanal. Spermidine + Oxygen + H2O <=> Putrescine + 3-Aminopropanal + Hydrogen peroxide (R09077, EC 1.5.3.17). Catalysed by polyamine oxidase: SCDLUD_004183.
